Organism: Monilinia laxa. Proteins placed by automatic annotation (unreviewed entries).

Sub-pathway: (R)-mevalonate from acetyl-CoA
Step 3 of 3: hydroxymethylglutaryl-CoA reductase (NADPH) (EC 1.1.1.34). Genes: EYC80_004026 (A0A5N6KM03)
  (R)-mevalonate + 2 NADP(+) + CoA = (3S)-3-hydroxy-3-methylglutaryl-CoA + 2 NADPH + 2 H(+) [RHEA:15989]

Pathway: (R)-mevalonate biosynthesis (metabolic intermediate biosynthesis) in Monilinia laxa.
